# Thiamine metabolism - Rubrobacter radiotolerans
KEGG pathway rrd00730
Organism: Rubrobacter radiotolerans (Prokaryotes > Bacteria > Actinomycetota > Rubrobacter)
The steps and any description are KEGG's general ones. This genome's genes are matched to them by orthology.
Class: Metabolism > Metabolism of cofactors and vitamins

[Thiamine salvage pathway, HMP/HET => TMP (module M00899, complete in this genome)]
(1) 5-(2-Hydroxyethyl)-4-methylthiazole => 4-Methyl-5-(2-phosphooxyethyl)thiazole. ATP + 5-(2-Hydroxyethyl)-4-methylthiazole <=> ADP + 4-Methyl-5-(2-phosphooxyethyl)thiazole (R04448, EC 2.7.1.50). Catalysed by hydroxyethylthiazole kinase: RradSPS_2432.
(2) New starting compound: 4-Amino-5-hydroxymethyl-2-methylpyrimidine => 4-Amino-2-methyl-5-(phosphooxymethyl)pyrimidine. ATP + 4-Amino-5-hydroxymethyl-2-methylpyrimidine <=> ADP + 4-Amino-2-methyl-5-(phosphooxymethyl)pyrimidine (R03471, EC 2.7.1.49). Catalysed by hydroxymethylpyrimidine/phosphomethylpyrimidine kinase: RradSPS_2433.
(3) 4-Amino-2-methyl-5-(phosphooxymethyl)pyrimidine => 4-Amino-5-hydroxymethyl-2-methylpyrimidine diphosphate. ATP + 4-Amino-2-methyl-5-(phosphooxymethyl)pyrimidine <=> ADP + 4-Amino-5-hydroxymethyl-2-methylpyrimidine diphosphate (R04509, EC 2.7.4.7). Catalysed by hydroxymethylpyrimidine/phosphomethylpyrimidine kinase: RradSPS_2433.
(4) 4-Amino-5-hydroxymethyl-2-methylpyrimidine diphosphate + 4-Methyl-5-(2-phosphooxyethyl)thiazole => Thiamin monophosphate. 4-Amino-5-hydroxymethyl-2-methylpyrimidine diphosphate + 4-Methyl-5-(2-phosphooxyethyl)thiazole <=> Diphosphate + Thiamin monophosphate (R03223, EC 2.5.1.3). Catalysed by thiamine-phosphate pyrophosphorylase: RradSPS_0587, RradSPS_2429.

[Thiamine biosynthesis, prokaryotes, AIR (+ DXP/glycine) => TMP/TPP (module M00895, partly present)]
(1) Sulfur-carrier protein => Adenylyl-[sulfur-carrier protein]. Reaction R07459. No gene is listed for this step.
(2) Adenylyl-[sulfur-carrier protein] => Thiocarboxy-[sulfur-carrier protein]. Reaction R07461. No gene is listed for this step.
(3) New starting compound: Glycine => Iminoglycine. Glycine + Oxygen <=> Iminoglycine + Hydrogen peroxide (R07463, EC 1.4.3.19). Catalysed by glycine oxidase: RradSPS_0585.
(4) 1-Deoxy-D-xylulose 5-phosphate + Iminoglycine + Thiocarboxy-[sulfur-carrier protein] => 2-[(2R,5Z)-2-Carboxy-4-methylthiazol-5(2H)-ylidene]ethyl phosphate. 1-Deoxy-D-xylulose 5-phosphate + Iminoglycine + Thiocarboxy-[sulfur-carrier protein] <=> 2-[(2R,5Z)-2-Carboxy-4-methylthiazol-5(2H)-ylidene]ethyl phosphate + Sulfur-carrier protein + 2 H2O (R10247, EC 2.8.1.10). Catalysed by thiazole synthase: RradSPS_0586.
(5) 2-[(2R,5Z)-2-Carboxy-4-methylthiazol-5(2H)-ylidene]ethyl phosphate => 2-(2-Carboxy-4-methylthiazol-5-yl)ethyl phosphate. Reaction R09977. No gene is listed for this step.
(6) New starting compound: Aminoimidazole ribotide => 4-Amino-2-methyl-5-(phosphooxymethyl)pyrimidine. Reaction R03472. No gene is listed for this step.
(7) 4-Amino-2-methyl-5-(phosphooxymethyl)pyrimidine => 4-Amino-5-hydroxymethyl-2-methylpyrimidine diphosphate. Reaction R04509 (RradSPS_2433), as in step 3 of module M00899.
(8) 4-Amino-5-hydroxymethyl-2-methylpyrimidine diphosphate + 2-(2-Carboxy-4-methylthiazol-5-yl)ethyl phosphate => Thiamin monophosphate. 4-Amino-5-hydroxymethyl-2-methylpyrimidine diphosphate + 2-(2-Carboxy-4-methylthiazol-5-yl)ethyl phosphate <=> Thiamin monophosphate + Diphosphate + CO2 (R10712, EC 2.5.1.3). Catalysed by thiamine-phosphate pyrophosphorylase: RradSPS_0587, RradSPS_2429.
(9) Thiamin monophosphate => Thiamin diphosphate. ATP + Thiamin monophosphate <=> ADP + Thiamin diphosphate (R00617, EC 2.7.4.16). Catalysed by thiamine-monophosphate kinase: RradSPS_2427.

[Further reactions]
* Thiamin diphosphate => Thiamin triphosphate. Thiamin diphosphate + ADP <=> Thiamin triphosphate + AMP (R11319, EC 2.7.4.3). Catalysed by adenylate kinase: RradSPS_1922, RradSPS_2567.
* Thiamine => 4-Amino-5-hydroxymethyl-2-methylpyrimidine + 5-(2-Hydroxyethyl)-4-methylthiazole. Thiamine + H2O <=> 4-Amino-5-hydroxymethyl-2-methylpyrimidine + 5-(2-Hydroxyethyl)-4-methylthiazole + H+ (R02133, EC 3.5.99.2). Catalysed by thiaminase (transcriptional activator TenA): RradSPS_0582, RradSPS_2426.
* N-Formyl-4-amino-5-aminomethyl-2-methylpyrimidine => 4-Amino-5-aminomethyl-2-methylpyrimidine. N-Formyl-4-amino-5-aminomethyl-2-methylpyrimidine + H2O <=> 4-Amino-5-aminomethyl-2-methylpyrimidine + Formate (R11313, EC 3.5.1.-). Catalysed by formylaminopyrimidine deformylase / aminopyrimidine aminohydrolase: RradSPS_0583.
* 4-Amino-5-aminomethyl-2-methylpyrimidine => 4-Amino-5-hydroxymethyl-2-methylpyrimidine. 4-Amino-5-aminomethyl-2-methylpyrimidine + H2O <=> 4-Amino-5-hydroxymethyl-2-methylpyrimidine + Ammonia (R09993, EC 3.5.99.2, 3.5.99.-). Catalysed by thiaminase (transcriptional activator TenA): RradSPS_0582, RradSPS_2426; formylaminopyrimidine deformylase / aminopyrimidine aminohydrolase: RradSPS_0583.
* [Enzyme]-cysteine + L-Cysteine => [Enzyme]-S-sulfanylcysteine. [Enzyme]-cysteine + L-Cysteine <=> [Enzyme]-S-sulfanylcysteine + L-Alanine (R07460, EC 2.8.1.7). Catalysed by cysteine desulfurase: RradSPS_0091, RradSPS_1357.

[Modules complete in this genome]
* Thiamine salvage pathway, HMP/HET => TMP (M00899)
